Caprolactam degradation in Brucella microti (strain CCM 4915)
Subsystem of Path2Models BMID000000141273, a genome-scale metabolic model of Brucella microti (strain CCM 4915). It holds 3 reactions and 10 genes.
The model assigns no subsystems; reactions are grouped by the KEGG pathway of their KEGG reaction, so a group may be only a fragment of its pathway. Arrows are two-way because the pipeline did not curate directions.

1. (S)-3-hydroxyacyl-CoA:NAD+ oxidoreductase, EC 1.1.1.157, 1.1.1.35
   H(+) + NADH(2-) + 3-oxoadipyl-CoA(5-) <-> 3-hydroxyadipyl-CoA + NAD(+)  (intracellular)
   Genes: BMI_I1991 or BMI_II1087 or BMI_II220 or BMI_II787 or MetaCyc_GJUE_2422_MONOMER or MetaCyc_GJUE_2648_MONOMER or MetaCyc_GJUE_3289_MONOMER
   KEGG R06941

2. (3S)-3-hydroxyacyl-CoA hydro-lyase, EC 4.2.1.17
   H2O + 2,3-didehydroadipoyl-CoA <-> 3-hydroxyadipyl-CoA  (intracellular)
   Genes: BMI_I2205 or BMI_II787
   KEGG R06942

3. R06943, EC 1.3.99.-
   FAD + cis-3,4-dehydroadipyl-CoA <-> FADH2 + 2,3-didehydroadipoyl-CoA  (intracellular)
   Genes: BMI_II1089 or BMI_II217
   KEGG R06943

Genes: BMI_I2205, BMI_II787, BMI_I1991, BMI_II1087, BMI_II220, MetaCyc_GJUE_2422_MONOMER, MetaCyc_GJUE_2648_MONOMER, MetaCyc_GJUE_3289_MONOMER, BMI_II1089, BMI_II217